S-adenosylmethioninamine biosynthesis in Nyctibius grandis

Class: Amine and polyamine biosynthesis. Proteins placed by automatic annotation (unreviewed entries).

Sub-pathway: S-adenosylmethioninamine from S-adenosyl-L-methionine
Step 1 of 1: adenosylmethionine decarboxylase (EC 4.1.1.50). Genes: Amd1 (NYCGRA_R06963, A0A7L2G605)
  S-adenosyl-L-methionine + H(+) = S-adenosyl 3-(methylsulfanyl)propylamine + CO2 [RHEA:15981]
